Lipid metabolism > sphingolipid biosynthesis > sphingolipid fatty acid 2-hydroxylase (FAH)
Brassica napus, MapMan bin assignment (PLAZA 5.0)

Identifier: 5.4.11
Parent bin: Lipid metabolism > sphingolipid biosynthesis

Genes assigned to this bin (11):
- A01p12290
- A03p19300
- A04p16420
- A04p26560
- A05p10890
- C01p14700
- C03p22490
- C03p78570
- C04p13980
- C04p50940
- C04p63980
